Hyaluronan biosynthesis in Lepisosteus oculatus

Class: Glycan biosynthesis. Proteins placed by automatic annotation (unreviewed entries).

Member: hyaluronan synthase (EC 2.4.1.212). Genes: ENSLOCG00000009236.1 (W5MSA2)
  N-acetyl-beta-D-glucosaminyl-(1->4)-[hyaluronan](n) + UDP-alpha-D-glucuronate = [hyaluronan](n+1) + UDP + H(+) [RHEA:12528]
  [hyaluronan](n) + UDP-N-acetyl-alpha-D-glucosamine = N-acetyl-beta-D-glucosaminyl-(1->4)-[hyaluronan](n) + UDP + H(+) [RHEA:20465]
